Glycerophospholipid metabolism - Frieseomelitta varia
KEGG pathway fvi00564
Organism: Frieseomelitta varia (Eukaryotes > Animals > Insects > Hymenoptera)
Genes are placed on KEGG's reference pathway by orthology. The organism may not use every step.
Class: Metabolism > Lipid metabolism

## Phosphatidylcholine (PC) biosynthesis, choline => PC (module M00090, complete in this genome)
1. Choline => Choline phosphate. ATP + Choline <=> ADP + Choline phosphate (R01021, EC 2.7.1.32). Catalysed by choline/ethanolamine kinase: 122526800.
2. Choline phosphate => CDP-choline. CTP + Choline phosphate <=> Diphosphate + CDP-choline (R01890, EC 2.7.7.15). Catalysed by choline-phosphate cytidylyltransferase: 122538674.
3. CDP-choline => Phosphatidylcholine. CDP-choline + 1,2-Diacyl-sn-glycerol <=> CMP + Phosphatidylcholine (R01321, EC 2.7.8.2). Catalysed by choline/ethanolamine phosphotransferase: bbc (122527711).

## Phosphatidylethanolamine (PE) biosynthesis, ethanolamine => PE (module M00092, complete in this genome)
1. Ethanolamine => Ethanolamine phosphate. ATP + Ethanolamine <=> ADP + Ethanolamine phosphate (R01468, EC 2.7.1.82). Catalysed by ethanolamine kinase: eas (122534311); choline/ethanolamine kinase: 122526800.
2. Ethanolamine phosphate => CDP-ethanolamine. CTP + Ethanolamine phosphate <=> Diphosphate + CDP-ethanolamine (R02038, EC 2.7.7.14). Catalysed by ethanolamine-phosphate cytidylyltransferase: Pect (122538028).
3. CDP-ethanolamine => Phosphatidylethanolamine. CDP-ethanolamine + 1,2-Diacyl-sn-glycerol <=> CMP + Phosphatidylethanolamine (R02057, EC 2.7.8.1). Catalysed by ethanolaminephosphotransferase: 122527136; choline/ethanolamine phosphotransferase: bbc.

## Phosphatidylethanolamine (PE) biosynthesis, PA => PS => PE (module M00093, partly present)
1. Phosphatidate => CDP-diacylglycerol. CTP + Phosphatidate <=> Diphosphate + CDP-diacylglycerol (R01799, EC 2.7.7.41). Catalysed by phosphatidate cytidylyltransferase: Cds (122528405).
2. CDP-diacylglycerol => Phosphatidylserine. Reaction R01800. No gene is listed for this step.
3. Phosphatidylserine => Phosphatidylethanolamine. Phosphatidylserine <=> Phosphatidylethanolamine + CO2 (R02055, EC 4.1.1.65). Catalysed by phosphatidylserine decarboxylase: Pisd (122534711).

## Further reactions
  Acetylcholine => Choline. Acetylcholine + H2O <=> Choline + Acetate (R01026, EC 3.1.1.7). Catalysed by acetylcholinesterase: 122530722, 122535879.
  Phosphatidylcholine => Phosphatidate. Phosphatidylcholine + H2O <=> Phosphatidate + Choline (R01310, EC 3.1.4.4). Catalysed by phospholipase D1/2: Pld (122530040); phospholipase D3/4: 122538162.
  Phosphatidate => 1,2-Diacyl-sn-glycerol. Phosphatidate + H2O <=> 1,2-Diacyl-sn-glycerol + Orthophosphate (R02239, EC 3.1.3.4). Catalysed by phospholipid phosphatase: wun (122534153), 122527384; phosphatidate phosphatase LPIN: Lpin (122536053); diacylglycerol diphosphate phosphatase / phosphatidate phosphatase: 122532803.
  1,2-Diacyl-sn-glycerol => Phosphatidate. ATP + 1,2-Diacyl-sn-glycerol <=> ADP + Phosphatidate (R02240, EC 2.7.1.107). Catalysed by diacylglycerol kinase (ATP): Dgk (122537837), 122530612, 122533339, rdgA (122527438), Dgkepsilon (122527833).
  Phosphatidylcholine => 1-Acyl-sn-glycero-3-phosphocholine. Phosphatidylcholine + H2O <=> 1-Acyl-sn-glycero-3-phosphocholine + Fatty acid (R01315, EC 3.1.1.4). Catalysed by secretory phospholipase A2: GXIVsPLA2 (122530376), 122530409, 122531055, 122536300, 122528300; calcium-independent phospholipase A2: iPLA2-VIA (122530364).
  1-Acyl-sn-glycero-3-phosphocholine => Phosphatidylcholine. Acyl-CoA + 1-Acyl-sn-glycero-3-phosphocholine <=> CoA + Phosphatidylcholine (R01318, EC 2.3.1.23). Catalysed by lysophosphatidylcholine acyltransferase / lyso-PAF acetyltransferase: LPCAT (122528136); lysophospholipid acyltransferase 5: nes (122538654).
  1-Acyl-sn-glycero-3-phosphocholine => sn-Glycero-3-phosphocholine. 1-Acyl-sn-glycero-3-phosphocholine + H2O <=> sn-Glycero-3-phosphocholine + Fatty acid (R02746, EC 3.1.1.5). Catalysed by lysophospholipase III: 122532157; lysophospholipid hydrolase: sws (122535611).
  sn-Glycero-3-phosphocholine => sn-Glycerol 3-phosphate + Choline. sn-Glycero-3-phosphocholine + H2O <=> Choline + sn-Glycerol 3-phosphate (R01030, EC 3.1.4.2). Catalysed by glycerophosphocholine phosphodiesterase GPCPD1: 122529676.
  sn-Glycerol 3-phosphate <=> Glycerone phosphate. sn-Glycerol 3-phosphate + NAD+ <=> Glycerone phosphate + NADH + H+ (R00842, EC 1.1.1.8). Catalysed by glycerol-3-phosphate dehydrogenase (NAD+): Gpdh1 (122533330), 122533331.
  Glycerone phosphate => Acylglycerone phosphate. Acyl-CoA + Glycerone phosphate <=> CoA + Acylglycerone phosphate (R01013, EC 2.3.1.42). Catalysed by glyceronephosphate O-acyltransferase: Dhap-at (122530426).
  1-Acyl-sn-glycerol 3-phosphate => Phosphatidate. Phosphatidate + CoA <=> 1-Acyl-sn-glycerol 3-phosphate + Acyl-CoA (R02241, EC 2.3.1.51). Catalysed by lysophosphatidate acyltransferase: Agpat1 (122527488); lysophospholipid acyltransferase 1/2: oys (122527433); lysophosphatidic acid acyltransferase / lysophosphatidylinositol acyltransferase: 122532025.
  sn-Glycerol 3-phosphate <=> Glycerone phosphate. sn-Glycerol 3-phosphate + FAD <=> Glycerone phosphate + FADH2 (R00848, EC 1.1.5.3). Catalysed by glycerol-3-phosphate dehydrogenase: Gpo1 (122538738).
  sn-Glycerol 3-phosphate => 1-Acyl-sn-glycerol 3-phosphate. sn-Glycerol 3-phosphate + Acyl-CoA <=> 1-Acyl-sn-glycerol 3-phosphate + CoA (R00851, EC 2.3.1.15). Catalysed by glycerol-3-phosphate O-acyltransferase 1/2: mino (122532795); glycerol-3-phosphate O-acyltransferase 3/4: Gpat4 (122533076).
  Phosphatidylcholine => Phosphatidylserine. Phosphatidylcholine + L-Serine <=> Phosphatidylserine + Choline (R07377). Catalysed by phosphatidylserine synthase 1: l(3)77CDf (122528918).
  2-Acyl-sn-glycero-3-phosphocholine => sn-Glycero-3-phosphocholine. 2-Acyl-sn-glycero-3-phosphocholine + H2O <=> sn-Glycero-3-phosphocholine + Fatty acid (R02747, EC 3.1.1.5). Catalysed by lysophospholipase II: Apt1 (122528204); lysophospholipid hydrolase: sws.
  Phosphatidylethanolamine => Phosphatidate. Phosphatidylethanolamine + H2O <=> Ethanolamine + Phosphatidate (R02051, EC 3.1.4.4). Catalysed by phospholipase D1/2: Pld; phospholipase D3/4: 122538162.
  Ethanolamine phosphate => Acetaldehyde. Ethanolamine phosphate + H2O <=> Acetaldehyde + Ammonia + Orthophosphate (R00748, EC 4.2.3.2). Catalysed by ethanolamine-phosphate phospho-lyase: 122532833.
  Phosphatidylethanolamine => 1-Acyl-sn-glycero-3-phosphoethanolamine. Phosphatidylethanolamine + H2O <=> 1-Acyl-sn-glycero-3-phosphoethanolamine + Fatty acid (R02053, EC 3.1.1.4). Catalysed by secretory phospholipase A2: GXIVsPLA2, 122530409, 122531055, 122536300, 122528300; calcium-independent phospholipase A2: iPLA2-VIA.
  1-Acyl-sn-glycero-3-phosphoethanolamine => sn-Glycero-3-phosphoethanolamine. 1-Acyl-sn-glycero-3-phosphoethanolamine + H2O <=> Fatty acid + sn-Glycero-3-phosphoethanolamine (R03416, EC 3.1.1.5). Catalysed by lysophospholipid hydrolase: sws.
  sn-Glycero-3-phosphoethanolamine => Ethanolamine + sn-Glycerol 3-phosphate. sn-Glycero-3-phosphoethanolamine + H2O <=> Ethanolamine + sn-Glycerol 3-phosphate (R01470, EC 3.1.4.2). Catalysed by glycerophosphocholine phosphodiesterase GPCPD1: 122529676.
  1-Acyl-sn-glycero-3-phosphoethanolamine => Phosphatidylethanolamine. Phosphatidylethanolamine + CoA <=> 1-Acyl-sn-glycero-3-phosphoethanolamine + Acyl-CoA (R04480, EC 2.3.1.23). Catalysed by lysophospholipid acyltransferase 5: nes; lysophospholipid acyltransferase 1/2: oys.
  2-Acyl-sn-glycero-3-phosphoethanolamine => sn-Glycero-3-phosphoethanolamine. 2-Acyl-sn-glycero-3-phosphoethanolamine + H2O <=> Fatty acid + sn-Glycero-3-phosphoethanolamine (R03417, EC 3.1.1.5). Catalysed by lysophospholipase II: Apt1; lysophospholipid hydrolase: sws.
  CDP-diacylglycerol => Phosphatidylglycerophosphate. CDP-diacylglycerol + sn-Glycerol 3-phosphate <=> CMP + Phosphatidylglycerophosphate (R01801, EC 2.7.8.5). Catalysed by CDP-diacylglycerol---glycerol-3-phosphate 3-phosphatidyltransferase: PGS1 (122535857).
  CDP-diacylglycerol + Phosphatidylglycerol => Cardiolipin. Phosphatidylglycerol + CDP-diacylglycerol <=> Cardiolipin + CMP (R02030, EC 2.7.8.41). Catalysed by cardiolipin synthase (CMP-forming): CLS (122531331).
  Monolysocardiolipin => Cardiolipin. Acyl-CoA + Monolysocardiolipin <=> CoA + Cardiolipin (R09037, EC 2.3.1.-). Catalysed by monolysocardiolipin acyltransferase: Taz (122534398).
  CDP-diacylglycerol => 1-Phosphatidyl-D-myo-inositol. CDP-diacylglycerol + myo-Inositol <=> CMP + 1-Phosphatidyl-D-myo-inositol (R01802, EC 2.7.8.11). Catalysed by CDP-diacylglycerol--inositol 3-phosphatidyltransferase: Pis (122531462).
  1-Acylglycerophosphoinositol => 1-Phosphatidyl-D-myo-inositol. Acyl-CoA + 1-Acylglycerophosphoinositol <=> CoA + 1-Phosphatidyl-D-myo-inositol (R09034, EC 2.3.1.-). Catalysed by lysophospholipid acyltransferase 7: frj (122534942); lysophosphatidic acid acyltransferase / lysophosphatidylinositol acyltransferase: 122532025.
  1-Acyl-sn-glycero-3-phosphoserine => Phosphatidylserine. Acyl-CoA + 1-Acyl-sn-glycero-3-phosphoserine <=> CoA + Phosphatidylserine (R09035, EC 2.3.1.-). Catalysed by lysophospholipid acyltransferase 5: nes; lysophospholipid acyltransferase 1/2: oys.
  1-Acyl-sn-glycero-3-phosphoglycerol => Phosphatidylglycerol. Acyl-CoA + 1-Acyl-sn-glycero-3-phosphoglycerol <=> CoA + Phosphatidylglycerol (R09036, EC 2.3.1.-). Catalysed by lysophosphatidylcholine acyltransferase / lyso-PAF acetyltransferase: LPCAT; lysophosphatidylglycerol acyltransferase 1: 122528234.

## Modules complete in this genome
  Phosphatidylcholine (PC) biosynthesis, choline => PC (M00090)
  Phosphatidylethanolamine (PE) biosynthesis, ethanolamine => PE (M00092)
